# Sulfur relay system - Pleionea litopenaei
KEGG pathway plei04122
Organism: Pleionea litopenaei (Prokaryotes > Bacteria > other Gammaproteobacteria > Pleionea)
Genes are placed on KEGG's reference pathway by orthology. The organism may not use every step.
Class: Genetic Information Processing > Folding, sorting and degradation

Interactions and regulation (reference wiring, genes placed by orthology):
* Q9312_01475 [iscS] activates Q9312_04725 [TST].
* Q9312_01475 [iscS] activates tusA.
* tusA activates tusD.
* tusD activates tusC and Q9312_04020 [tusE].
* Q9312_04020 [tusE] activates mnmA by binding.
* Q9312_10550 [moaD] binds Q9312_18560 [moeZR].
* Q9312_10550 [moaD] activates Q9312_10545 [MOCS2B].
* Q9312_01475 [iscS] activates Q9312_18560 [moeZR].
* Q9312_04015 [tusB] activates tusC.
* Q9312_01475 [iscS] activates thiI.

Genes:
* Q9312_01475: IscS subfamily cysteine desulfurase [K04487; EC 2.8.1.7]
* Q9312_04725: rhodanese-like domain-containing protein [K01011; EC 2.8.1.1, 2.8.1.2]
* tusA (Q9312_12770): sulfurtransferase TusA [K04085; EC 2.8.1.-]
* Q9312_04015: DsrH/TusB family sulfur metabolism protein [K07237]
* tusC (Q9312_04010): sulfurtransferase complex subunit TusC [K07236]
* tusD (Q9312_04005): sulfurtransferase complex subunit TusD [K07235; EC 2.8.1.-]
* [EC:2.8.1.-]
* Q9312_04020: TusE/DsrC/DsvC family sulfur relay protein [K11179; EC 2.8.1.-]
* mnmA (Q9312_04125): tRNA 2-thiouridine(34) synthase MnmA [K00566; EC 2.8.1.13]
* Q9312_10545: molybdenum cofactor biosynthesis protein MoaE [K03635; EC 2.8.1.12]
* moaA (Q9312_10565): GTP 3',8-cyclase MoaA [K03639; EC 4.1.99.22]
* Q9312_10550: MoaD/ThiS family protein [K03636]
* Q9312_18560: HesA/MoeB/ThiF family protein [K21147; EC 2.7.7.80, 2.7.7.-, 2.8.1.11, 2.8.1.-]
* moaC (Q9312_10555): cyclic pyranopterin monophosphate synthase MoaC [K03637; EC 4.6.1.17]
* moaB (Q9312_10560): molybdenum cofactor biosynthesis protein [K03638; EC 2.7.7.75]
* thiI (Q9312_05590): tRNA uracil 4-sulfurtransferase ThiI [K03151; EC 2.8.1.4]
* thiS (Q9312_18575): sulfur carrier protein ThiS [K03154]
